Hexose metabolism in Pipistrellus kuhlii

Class: Carbohydrate metabolism. Proteins placed by automatic annotation (unreviewed entries).

Member: aldose 1-epimerase (EC 5.1.3.3). Genes: mPipKuh1_005367 (A0A7J7VUS9)
  alpha-D-glucose = beta-D-glucose [RHEA:10264]
  alpha-D-galactose = beta-D-galactose [RHEA:28675]
Member: hexokinase (EC 2.7.1.1); glucokinase (EC 2.7.1.2). Genes: mPipKuh1_005457 (A0A7J7QVF6), mPipKuh1_006225 (A0A7J7VAW0), mPipKuh1_006228 (A0A7J7VBC2), mPipKuh1_006226 (A0A7J7VUC8), mPipKuh1_006227 (A0A7J7XAD2)
  D-glucose + ATP = D-glucose 6-phosphate + ADP + H(+) [RHEA:17825]
  a D-hexose + ATP = a D-hexose 6-phosphate + ADP + H(+) [RHEA:22740]
  D-fructose + ATP = D-fructose 6-phosphate + ADP + H(+) [RHEA:16125]
Member: hexokinase (EC 2.7.1.1); glucokinase (EC 2.7.1.2). Genes: mPipKuh1_005457 (A0A7J7QVH4)
  D-glucose + ATP = D-glucose 6-phosphate + ADP + H(+) [RHEA:17825]
  a D-hexose + ATP = a D-hexose 6-phosphate + ADP + H(+) [RHEA:22740]
  D-fructose + ATP = D-fructose 6-phosphate + ADP + H(+) [RHEA:16125]
  D-mannose + ATP = D-mannose 6-phosphate + ADP + H(+) [RHEA:11028]
